One subsystem of 2838470.7 (emmamglass/ProbioticsAndWomensHealth), a genome-scale metabolic model of Candidatus Bacteroides intestinigallinarum: 4 reactions and 2 genes.
The model file names no subsystems; reactions are grouped by the subsystem or pathway that their identifiers have in BiGG, VMH, KEGG or MetaCyc, so a group may be only a fragment of its pathway.
The model names genes by KEGG entries, such as bfr:BF1290. These are probably homologs, not this organism's own genes.

- 2-Phenyl-1,3-propanediol monocarbamate + NAD <=> 3-Carbamoyl-2-phenylpropionaldehyde + NADH + H+ in the cytosol. 2-phenyl-1,3-propanediol monocarbamate:NAD+ oxidoreductase (EC 1.1.1.1), encoded by bfr:BF1290.
- 4-Hydroxy-5-phenyltetrahydro-1,3-oxazin-2-one + NAD => 5-Phenyl-1,3-oxazinane-2,4-dione + NADH + H+ in the cytosol. 4-hydroxy-5-phenyltetrahydro-1,3-oxazin-2-one:NAD+ oxidoreductase (EC 1.1.1.1), encoded by bfr:BF1290.
- Aldophosphamide + NADH + H+ <=> Alcophosphamide + NAD in the cytosol. alcophosphamide:NAD+ oxidoreductase (EC 1.1.1.1), encoded by bfr:BF1290.
- GSH + Aldophosphamide <=> 4-Glutathionyl cyclophosphamide + H2O in the cytosol. 4-Glutathionyl Cyclophosphamide Hydrolase (EC 2.5.1.18), encoded by mrm:A7982_02346.

Subsystem: Drug metabolism - cytochrome P450